Amino acid metabolism > degradation > cysteine
Physcomitrium patens, MapMan bin assignment (PLAZA 5.0)

Identifier: 4.2.6
Parent bin: Amino acid metabolism > degradation
Child terms with annotated genes: Amino acid metabolism > degradation > cysteine > mercaptopyruvate sulfurtransferase (1); Amino acid metabolism > degradation > cysteine > sulfur dioxygenase (2); Amino acid metabolism > degradation > cysteine > cysteine desulfhydrase (2)

Amino acid metabolism > degradation > cysteine > mercaptopyruvate sulfurtransferase (1):
LOC112286790

Amino acid metabolism > degradation > cysteine > sulfur dioxygenase (2):
LOC112292492 LOC112286347

Amino acid metabolism > degradation > cysteine > cysteine desulfhydrase (2):
- LOC112283842 (L-cysteine desulfhydrase)
- LOC112285332 (L-cysteine desulfhydrase)
